N-glycan degradation in Trichoderma arundinaceum

Class: Glycan metabolism. Proteins placed by automatic annotation (unreviewed entries).

Other members. Genes: TARUN_9556 (A0A395N9A7), TARUN_6328 (A0A395NIK7), TARUN_3172 (A0A395NSY8), TARUN_2162 (A0A395NVI6), TARUN_366 (A0A395P2S7)
